Quorum sensing - Ochrobactrum sp. MT180101
KEGG pathway ocr02024
Organism: Ochrobactrum sp. MT180101 (Prokaryotes > Bacteria > Alphaproteobacteria > Ochrobactrum)
The steps and any description are KEGG's general ones. This genome's genes are matched to them by orthology.
Class: Cellular Processes > Cellular community - prokaryotes

[Interactions and regulation (reference wiring, genes placed by orthology)]
  HGK82_01630 [qseC] activates HGK82_01635 [qseB] and HGK82_21370 [kdpE] by phosphorylation.
  HGK82_24420 [cinI] is linked to HGK82_24415 [cinR] via N-(3-Hydroxy-7-cis-tetradecenoyl)homoserine lactone.
  HGK82_24415 [cinR] induces expression of HGK82_24420 [cinI].
  traR induces expression of trbB group (trbB, trbJ, trbK, trbL, trbG, trbI, HGK82_06655 [trbC], HGK82_24470 [trbC], HGK82_06660 [trbD], HGK82_24465 [trbD], HGK82_06665 [trbE], HGK82_24460 [trbE], HGK82_06685 [trbF], HGK82_24440 [trbF], HGK82_24430 [trbH], HGK82_06695 [trbI]).
  HGK82_24410 [traM] inhibits traR.
  traR induces expression of HGK82_24410 [traM].
  Succinate semialdehyde inhibits HGK82_09720 [blcR].

[Genes]
  hfq (HGK82_04890): RNA chaperone Hfq [K03666]
  HGK82_05435: 3-deoxy-7-phosphoheptulonate synthase class II [K01626; EC 2.5.1.54]
  HGK82_07295: PhzF family phenazine biosynthesis protein [K06998; EC 5.3.3.17]
  HGK82_01630: sensor histidine kinase N-terminal domain-containing protein [K07645; EC 2.7.13.3]
  HGK82_01635: winged helix-turn-helix domain-containing protein [K07666]
  HGK82_21370: response regulator transcription factor [K07667]
  HGK82_23565: hypothetical protein [K01580; EC 4.1.1.15]
  HGK82_24420: N-acyl-L-homoserine lactone (AHL) synthase [K20248; EC 2.3.1.184]
  HGK82_24415: LuxR family transcriptional regulator [K20252]
  traR (HGK82_24405): transcriptional regulator TraR [K19732]
  trbB (HGK82_06650): P-type conjugative transfer ATPase TrbB [K20527; EC 7.4.2.8]
  trbB (HGK82_24475): P-type conjugative transfer ATPase TrbB [K20527; EC 7.4.2.8]
  HGK82_06655: TrbC/VIRB2 family protein [K20528]
  HGK82_24470: TrbC/VirB2 family protein [K20528]
  HGK82_06660: VirB3 family type IV secretion system protein [K20529]
  HGK82_24465: VirB3 family type IV secretion system protein [K20529]
  HGK82_06665: conjugal transfer protein TrbE [K20530; EC 7.4.2.8]
  HGK82_24460: VirB4 family type IV secretion/conjugal transfer ATPase [K20530; EC 7.4.2.8]
  trbJ (HGK82_06670): P-type conjugative transfer protein TrbJ [K20266]
  trbJ (HGK82_24455): P-type conjugative transfer protein TrbJ [K20266]
  trbK (HGK82_24450): entry exclusion protein TrbK [K20555]
  trbL (HGK82_06680): P-type conjugative transfer protein TrbL [K07344]
  trbL (HGK82_24445): P-type conjugative transfer protein TrbL [K07344]
  HGK82_06685: conjugal transfer protein TrbF [K20531]
  HGK82_24440: conjugal transfer protein TrbF [K20531]
  trbG (HGK82_06690): P-type conjugative transfer protein TrbG [K20532]
  trbG (HGK82_24435): P-type conjugative transfer protein TrbG [K20532]
  HGK82_24430: conjugal transfer protein TrbH [K20267]
  HGK82_06695: TrbI/VirB10 family protein [K20533]
  trbI (HGK82_24425): IncP-type conjugal transfer protein TrbI [K20533]
  HGK82_24410: transcriptional regulator [K20272]
  HGK82_13935: extracellular solute-binding protein [K02055]
  HGK82_14325: ABC transporter substrate-binding protein [K02055]
  HGK82_15285: ABC transporter substrate-binding protein [K02055]
  HGK82_15555: ABC transporter substrate-binding protein [K02055]
  HGK82_19170: extracellular solute-binding protein [K02055]
  HGK82_20370: extracellular solute-binding protein [K02055]
  HGK82_21055: ABC transporter substrate-binding protein [K02055]
  HGK82_23505: ABC transporter substrate-binding protein [K02055]
  HGK82_23665: ABC transporter substrate-binding protein [K02055]
  HGK82_24185: ABC transporter substrate-binding protein [K02055]
  HGK82_24650: ABC transporter substrate-binding protein [K02055]
  HGK82_13920: ABC transporter permease [K02053]
  HGK82_14335: ABC transporter permease [K02053]
  HGK82_15305: ABC transporter permease [K02053]
  HGK82_15570: ABC transporter permease [K02053]
  HGK82_19185: ABC transporter permease subunit [K02053]
  HGK82_20380: ABC transporter permease [K02053]
  HGK82_20995: ABC transporter permease subunit [K02053]
  HGK82_21040: ABC transporter permease [K02053]
  HGK82_23495: ABC transporter permease [K02053]
  HGK82_23635: ABC transporter permease [K02053]
  HGK82_24175: ABC transporter permease [K02053]
  HGK82_24640: ABC transporter permease subunit [K02053]
  HGK82_13925: ABC transporter permease [K02054]
  HGK82_14330: ABC transporter permease subunit [K02054]
  HGK82_15310: ABC transporter permease [K02054]
  HGK82_15565: ABC transporter permease [K02054]
  HGK82_19180: sugar ABC transporter permease [K02054]
  HGK82_20375: ABC transporter permease [K02054]
  HGK82_21045: ABC transporter permease [K02054]
  HGK82_23500: ABC transporter permease [K02054]
  HGK82_23640: ABC transporter permease [K02054]
  HGK82_24180: ABC transporter permease [K02054]
  HGK82_24645: ABC transporter permease [K02054]
  HGK82_13930: ABC transporter ATP-binding protein [K02052]
  HGK82_14340: ABC transporter ATP-binding protein [K02052]
  HGK82_15315: ABC transporter ATP-binding protein [K02052]
  HGK82_15560: ABC transporter ATP-binding protein [K02052]
  HGK82_19175: ABC transporter ATP-binding protein [K02052]
  HGK82_20365: ABC transporter ATP-binding protein [K02052]
  HGK82_21050: ABC transporter ATP-binding protein [K02052]
  HGK82_23490: ABC transporter ATP-binding protein [K02052]
  HGK82_23545: ABC transporter ATP-binding protein [K02052]
  HGK82_24190: ABC transporter ATP-binding protein [K02052]
  HGK82_24635: ABC transporter ATP-binding protein [K02052]
  HGK82_06960: branched-chain amino acid ABC transporter substrate-binding protein [K01999]
  HGK82_09025: ABC transporter substrate-binding protein [K01999]
  HGK82_10445: branched-chain amino acid ABC transporter substrate-binding protein [K01999]
  HGK82_10450: branched-chain amino acid ABC transporter substrate-binding protein [K01999]
  HGK82_12610: branched-chain amino acid ABC transporter substrate-binding protein [K01999]
  HGK82_15100: ABC transporter substrate-binding protein [K01999]
  HGK82_15130: ABC transporter substrate-binding protein [K01999]
  HGK82_15245: ABC transporter substrate-binding protein [K01999]
  HGK82_21120: ABC transporter substrate-binding protein [K01999]
  HGK82_22745: ABC transporter substrate-binding protein [K01999]
  HGK82_23020: ABC transporter substrate-binding protein [K01999]
  HGK82_23420: ABC transporter substrate-binding protein [K01999]
  HGK82_09040: branched-chain amino acid ABC transporter permease [K01997]
  HGK82_10475: branched-chain amino acid ABC transporter permease [K01997]
  HGK82_15125: branched-chain amino acid ABC transporter permease [K01997]
  HGK82_15240: branched-chain amino acid ABC transporter permease [K01997]
  HGK82_21125: branched-chain amino acid ABC transporter permease [K01997]
  HGK82_22750: branched-chain amino acid ABC transporter permease [K01997]
  HGK82_23035: branched-chain amino acid ABC transporter permease [K01997]
  HGK82_23425: branched-chain amino acid ABC transporter permease [K01997]
  HGK82_09045: branched-chain amino acid ABC transporter permease [K01998]
  livM (HGK82_10470): high-affinity branched-chain amino acid ABC transporter permease LivM [K01998]
  HGK82_15120: branched-chain amino acid ABC transporter permease [K01998]
  HGK82_15235: branched-chain amino acid ABC transporter permease [K01998]
  HGK82_21130: branched-chain amino acid ABC transporter permease [K01998]
  HGK82_22755: branched-chain amino acid ABC transporter permease [K01998]
  HGK82_23040: branched-chain amino acid ABC transporter permease [K01998]
  HGK82_23430: branched-chain amino acid ABC transporter permease [K01998]
  HGK82_09030: ABC transporter ATP-binding protein [K01995]
  HGK82_10465: ATP-binding cassette domain-containing protein [K01995]
  HGK82_15115: ABC transporter ATP-binding protein [K01995]
  HGK82_15230: ABC transporter ATP-binding protein [K01995]
  HGK82_21135: ABC transporter ATP-binding protein [K01995]
  HGK82_22760: ABC transporter ATP-binding protein [K01995]
  HGK82_23025: ABC transporter ATP-binding protein [K01995]
  HGK82_23435: ABC transporter ATP-binding protein [K01995]
  HGK82_09035: ABC transporter ATP-binding protein [K01996]
  HGK82_10460: ABC transporter ATP-binding protein [K01996]
  HGK82_15110: ABC transporter ATP-binding protein [K01996]
  HGK82_15225: ABC transporter ATP-binding protein [K01996]
  HGK82_21140: ABC transporter ATP-binding protein [K01996]
  HGK82_22765: ABC transporter ATP-binding protein [K01996]
  HGK82_23030: ABC transporter ATP-binding protein [K01996]
  HGK82_23440: ABC transporter ATP-binding protein [K01996]
  HGK82_09720: IclR family transcriptional regulator [K20539]
  HGK82_01145: long-chain fatty acid--CoA ligase [K01897; EC 6.2.1.3]
  HGK82_14085: transcriptional repressor [K09823]
  ribD (HGK82_03555): bifunctional diaminohydroxyphosphoribosylaminopyrimidine deaminase/5-amino-6-(5-phosphoribosylamino)uracil reductase RibD [K11752; EC 3.5.4.26, 1.1.1.193]
  HGK82_00650: DMT family transporter [K09936]
  HGK82_20460: peptide ABC transporter substrate-binding protein [K15580]
  HGK82_20475: peptide ABC transporter substrate-binding protein [K15580]
  HGK82_20480: peptide ABC transporter substrate-binding protein [K15580]
  HGK82_20485: ABC transporter permease subunit [K15581]
  HGK82_20490: ABC transporter permease subunit [K15582]
  HGK82_20495: ABC transporter ATP-binding protein [K10823]
  HGK82_06885: ABC transporter substrate-binding protein [K02035]
  HGK82_07205: ABC transporter substrate-binding protein [K02035]
  HGK82_09550: ABC transporter substrate-binding protein [K02035]
  HGK82_13780: ABC transporter substrate-binding protein [K02035]
  HGK82_15460: ABC transporter substrate-binding protein [K02035]
  HGK82_15520: ABC transporter substrate-binding protein [K02035]
  HGK82_17905: ABC transporter substrate-binding protein [K02035]
  HGK82_18040: ABC transporter substrate-binding protein [K02035]
  HGK82_18565: ABC transporter substrate-binding protein [K02035]
  HGK82_18755: ABC transporter substrate-binding protein [K02035]
  HGK82_19085: ABC transporter substrate-binding protein [K02035]
  HGK82_20125: ABC transporter substrate-binding protein [K02035]
  HGK82_20680: ABC transporter substrate-binding protein [K02035]
  HGK82_21175: ABC transporter substrate-binding protein [K02035]
  HGK82_21405: ABC transporter substrate-binding protein [K02035]
  HGK82_21490: ABC transporter substrate-binding protein [K02035]
  HGK82_22625: ABC transporter substrate-binding protein [K02035]
  HGK82_06895: ABC transporter permease [K02033]
  HGK82_07190: ABC transporter permease [K02033]
  HGK82_09545: ABC transporter permease [K02033]
  HGK82_13795: ABC transporter permease [K02033]
  HGK82_15465: ABC transporter permease [K02033]
  HGK82_15525: ABC transporter permease [K02033]
  HGK82_17910: ABC transporter permease [K02033]
  HGK82_18045: ABC transporter permease [K02033]
  HGK82_18570: ABC transporter permease [K02033]
  HGK82_18760: ABC transporter permease [K02033]
  HGK82_19080: ABC transporter permease [K02033]
  HGK82_21170: ABC transporter permease [K02033]
  HGK82_21400: ABC transporter permease [K02033]
  HGK82_21485: ABC transporter permease [K02033]
  HGK82_22620: ABC transporter permease [K02033]
  HGK82_06900: ABC transporter permease [K02034]
  HGK82_07185: ABC transporter permease [K02034]
  HGK82_09540: ABC transporter permease [K02034]
  HGK82_13800: ABC transporter permease [K02034]
  HGK82_15470: ABC transporter permease [K02034]
  HGK82_15530: ABC transporter permease [K02034]
  HGK82_17915: dipeptide/oligopeptide/nickel ABC transporter permease/ATP-binding protein [K02031]
  HGK82_18050: ABC transporter permease [K02034]
  HGK82_18575: ABC transporter permease [K02034]
  HGK82_18765: ABC transporter permease [K02034]
  HGK82_19075: ABC transporter permease [K02034]
  HGK82_21165: ABC transporter permease [K02034]
  HGK82_21395: ABC transporter permease [K02034]
  HGK82_21480: ABC transporter permease [K02034]
  HGK82_22615: ABC transporter permease [K02034]
  HGK82_06905: ABC transporter ATP-binding protein [K02031]
  HGK82_07200: ABC transporter ATP-binding protein [K02031]
  HGK82_09535: ABC transporter ATP-binding protein [K02031]
  HGK82_13805: ABC transporter ATP-binding protein [K02031]
  HGK82_15475: ABC transporter ATP-binding protein [K02031]
  HGK82_15535: ABC transporter ATP-binding protein [K02031]
  HGK82_18075: ABC transporter ATP-binding protein [K02031]
  HGK82_18580: ABC transporter ATP-binding protein [K02031]
  HGK82_18770: ABC transporter ATP-binding protein [K02031]
  HGK82_19070: ABC transporter ATP-binding protein [K02031]
  HGK82_21160: ABC transporter ATP-binding protein [K02031]
  HGK82_21390: ABC transporter ATP-binding protein [K02031]
  HGK82_21495: ABC transporter ATP-binding protein [K02031]
  HGK82_22610: ABC transporter ATP-binding protein [K02031]
  HGK82_06910: ABC transporter ATP-binding protein [K02032]
  HGK82_07195: ATP-binding cassette domain-containing protein [K02032]
  HGK82_09530: ABC transporter ATP-binding protein [K02032]
  HGK82_15480: ABC transporter ATP-binding protein [K02032]
  HGK82_17920: ABC transporter ATP-binding protein [K02032]
  HGK82_18585: ABC transporter ATP-binding protein [K02032]
  HGK82_21155: ABC transporter ATP-binding protein [K02032]
  HGK82_21385: ABC transporter ATP-binding protein [K02032]
  HGK82_22605: ABC transporter ATP-binding protein [K02032]
  yidC (HGK82_09230): membrane protein insertase YidC [K03217]
  secDF (HGK82_04460): protein translocase subunit SecDF [K12257]
  secD (HGK82_07120): protein translocase subunit SecD [K12257]
  secE (HGK82_06195): preprotein translocase subunit SecE [K03073]
  secG (HGK82_05650): preprotein translocase subunit SecG [K03075]
  secY (HGK82_06025): preprotein translocase subunit SecY [K03076]
  yajC (HGK82_04455): preprotein translocase subunit YajC [K03210]
  secA (HGK82_10975): preprotein translocase subunit SecA [K03070; EC 7.4.2.8]
  ftsY (HGK82_11455): signal recognition particle-docking protein FtsY [K03110]
  secB (HGK82_11750): protein-export chaperone SecB [K03071]
  ffh (HGK82_10655): signal recognition particle protein [K03106; EC 3.6.5.4]
